Organism: Monosporascus ibericus. Proteins placed by automatic annotation (unreviewed entries).

Sub-pathway: chorismate from D-erythrose 4-phosphate and phosphoenolpyruvate
Step 1 of 7: 3-deoxy-7-phosphoheptulonate synthase (EC 2.5.1.54). Genes: DL764_001712 (A0A4Q4TPY9)
  D-erythrose 4-phosphate + phosphoenolpyruvate + H2O = 7-phospho-2-dehydro-3-deoxy-D-arabino-heptonate + phosphate [RHEA:14717]
Step 6 of 7: 3-phosphoshikimate 1-carboxyvinyltransferase (EC 2.5.1.19); 3-dehydroquinate synthase (EC 4.2.3.4); 3-dehydroquinate dehydratase (EC 4.2.1.10); shikimate dehydrogenase (NADP(+)) (EC 1.1.1.25); shikimate kinase (EC 2.7.1.71). Genes: DL764_010550 (A0A4Q4STT5)
  3-phosphoshikimate + phosphoenolpyruvate = 5-O-(1-carboxyvinyl)-3-phosphoshikimate + phosphate [RHEA:21256]
  7-phospho-2-dehydro-3-deoxy-D-arabino-heptonate = 3-dehydroquinate + phosphate [RHEA:21968]
  3-dehydroquinate = 3-dehydroshikimate + H2O [RHEA:21096]
  shikimate + NADP(+) = 3-dehydroshikimate + NADPH + H(+) [RHEA:17737]
  shikimate + ATP = 3-phosphoshikimate + ADP + H(+) [RHEA:13121]

Not placed at a step:
Other members. Genes: DL764_003681 (A0A4Q4TJ58)

Pathway: chorismate biosynthesis (metabolic intermediate biosynthesis) in Monosporascus ibericus.
